# Terpenoid backbone biosynthesis - Actinobacillus genomosp. 1
KEGG pathway agp00900
Organism: Actinobacillus genomosp. 1 (Prokaryotes > Bacteria > other Gammaproteobacteria > Actinobacillus)
Derived from the reference map by orthology, which does not show that the pathway is active here.
Class: Metabolism > Metabolism of terpenoids and polyketides

## C5 isoprenoid biosynthesis, non-mevalonate pathway (module M00096, partly present)
Step 1: D-Glyceraldehyde 3-phosphate + Pyruvate <=> 1-Deoxy-D-xylulose 5-phosphate. Pyruvate + D-Glyceraldehyde 3-phosphate <=> 1-Deoxy-D-xylulose 5-phosphate + CO2 (R05636, EC 2.2.1.7). Catalysed by 1-deoxy-D-xylulose-5-phosphate synthase: dxs (NYR63_01090).
Step 2: 1-Deoxy-D-xylulose 5-phosphate => 2-C-Methyl-D-erythritol 4-phosphate. 2-C-Methyl-D-erythritol 4-phosphate + NADP+ <=> 1-Deoxy-D-xylulose 5-phosphate + NADPH + H+ (R05688, EC 1.1.1.267). Catalysed by 1-deoxy-D-xylulose-5-phosphate reductoisomerase: ispC (NYR63_02205).
Step 3: 2-C-Methyl-D-erythritol 4-phosphate => 4-(Cytidine 5'-diphospho)-2-C-methyl-D-erythritol. 2-C-Methyl-D-erythritol 4-phosphate + CTP <=> 4-(Cytidine 5'-diphospho)-2-C-methyl-D-erythritol + Diphosphate (R05633, EC 2.7.7.60). Catalysed by 2-C-methyl-D-erythritol 4-phosphate cytidylyltransferase: ispD (NYR63_04320).
Step 4: 4-(Cytidine 5'-diphospho)-2-C-methyl-D-erythritol => 2-Phospho-4-(cytidine 5'-diphospho)-2-C-methyl-D-erythritol. 4-(Cytidine 5'-diphospho)-2-C-methyl-D-erythritol + ATP <=> 2-Phospho-4-(cytidine 5'-diphospho)-2-C-methyl-D-erythritol + ADP (R05634, EC 2.7.1.148). Catalysed by 4-diphosphocytidyl-2-C-methyl-D-erythritol kinase: ispE (NYR63_04085).
Step 5: 2-Phospho-4-(cytidine 5'-diphospho)-2-C-methyl-D-erythritol => 2-C-Methyl-D-erythritol 2,4-cyclodiphosphate. 2-Phospho-4-(cytidine 5'-diphospho)-2-C-methyl-D-erythritol <=> 2-C-Methyl-D-erythritol 2,4-cyclodiphosphate + CMP (R05637, EC 4.6.1.12). Catalysed by 2-C-methyl-D-erythritol 2,4-cyclodiphosphate synthase: ispF (NYR63_04325).
Step 6: 2-C-Methyl-D-erythritol 2,4-cyclodiphosphate => 1-Hydroxy-2-methyl-2-butenyl 4-diphosphate. 2-C-Methyl-D-erythritol 2,4-cyclodiphosphate + 2 Reduced ferredoxin <=> 1-Hydroxy-2-methyl-2-butenyl 4-diphosphate + H2O + 2 Oxidized ferredoxin (R08689, EC 1.17.7.1). Catalysed by (E)-4-hydroxy-3-methylbut-2-enyl-diphosphate synthase: ispG (NYR63_06130). Alternatively: 1-Hydroxy-2-methyl-2-butenyl 4-diphosphate + H2O + Oxidized flavodoxin <=> 2-C-Methyl-D-erythritol 2,4-cyclodiphosphate + Reduced flavodoxin (R10859, EC 1.17.7.3). Catalysed by (E)-4-hydroxy-3-methylbut-2-enyl-diphosphate synthase: ispG.
Step 7: 1-Hydroxy-2-methyl-2-butenyl 4-diphosphate => Isopentenyl diphosphate. 1-Hydroxy-2-methyl-2-butenyl 4-diphosphate + 2 Reduced ferredoxin + 2 H+ <=> Isopentenyl diphosphate + 2 Oxidized ferredoxin + H2O (R05884, EC 1.17.7.4). Catalysed by 4-hydroxy-3-methylbut-2-en-1-yl diphosphate reductase: ispH (NYR63_08150).
Step 8: Isopentenyl diphosphate <=> Dimethylallyl diphosphate. Reaction R01123. No gene is listed for this step.

## C10-C20 isoprenoid biosynthesis, bacteria (module M00364, partly present)
Step 1: Dimethylallyl diphosphate + Isopentenyl diphosphate => Geranyl diphosphate. Dimethylallyl diphosphate + Isopentenyl diphosphate <=> Diphosphate + Geranyl diphosphate (R01658, EC 2.5.1.1). Catalysed by farnesyl diphosphate synthase: ispA (NYR63_04350).
Step 2: Geranyl diphosphate + Isopentenyl diphosphate => trans,trans-Farnesyl diphosphate. Geranyl diphosphate + Isopentenyl diphosphate <=> Diphosphate + trans,trans-Farnesyl diphosphate (R02003, EC 2.5.1.10). Catalysed by farnesyl diphosphate synthase: ispA.
Step 3: trans,trans-Farnesyl diphosphate + Isopentenyl diphosphate => Geranylgeranyl diphosphate. Reaction R02061. No gene is listed for this step.

## Further reactions
trans-Anhydromevalonate 5-phosphate => Isopentenyl phosphate. trans-Anhydromevalonate 5-phosphate <=> Isopentenyl phosphate + CO2 (R12895, EC 4.1.1.126). Catalysed by flavin prenyltransferase: NYR63_03745.
1-Hydroxy-2-methyl-2-butenyl 4-diphosphate => Dimethylallyl diphosphate. Dimethylallyl diphosphate + 2 Oxidized ferredoxin + H2O <=> 1-Hydroxy-2-methyl-2-butenyl 4-diphosphate + 2 Reduced ferredoxin + 2 H+ (R08210, EC 1.17.7.4). Catalysed by 4-hydroxy-3-methylbut-2-en-1-yl diphosphate reductase: ispH.
trans,trans-Farnesyl diphosphate => di-trans,poly-cis-Undecaprenyl diphosphate. trans,trans-Farnesyl diphosphate + 8 Isopentenyl diphosphate <=> di-trans,poly-cis-Undecaprenyl diphosphate + 8 Diphosphate (R06447, EC 2.5.1.31). Catalysed by undecaprenyl diphosphate synthase: uppS (NYR63_02245).
trans,trans-Farnesyl diphosphate => all-trans-Octaprenyl diphosphate. trans,trans-Farnesyl diphosphate + 5 Isopentenyl diphosphate <=> all-trans-Octaprenyl diphosphate + 5 Diphosphate (R09248, EC 2.5.1.90). Catalysed by octaprenyl-diphosphate synthase: ispB (NYR63_10975).
